External stimuli response > temperature > cold response > ICE-CBF cold acclimation transcriptional cascade > transcription factor (ICE1/2)
Capsicum annuum, MapMan bin assignment (PLAZA 5.0)

Identifier: 26.4.3.4.1
Parent bin: External stimuli response > temperature > cold response > ICE-CBF cold acclimation transcriptional cascade

Genes assigned to this bin (2):
- CAN.G843.20
- CAN.G423.44
